2-deoxy-D-ribose 1-phosphate degradation in Gracilibacillus salitolerans

Class: Carbohydrate degradation. Proteins placed by automatic annotation (unreviewed entries).

Sub-pathway: D-glyceraldehyde 3-phosphate and acetaldehyde from 2-deoxy-alpha-D-ribose 1-phosphate
Step 2 of 2: deoxyribose-phosphate aldolase (EC 4.1.2.4). Genes: deoC (GI584_10000, A0A5Q2TJZ5)
  2-deoxy-D-ribose 5-phosphate = D-glyceraldehyde 3-phosphate + acetaldehyde [RHEA:12821]
